# ATP-dependent chromatin remodeling - Poecilia latipinna (sailfin molly)
KEGG pathway plai03082
Organism: Poecilia latipinna (sailfin molly) (Eukaryotes > Animals > Fishes > other Teleostei)
Derived from the reference map by orthology, which does not show that the pathway is active here.
Class: Genetic Information Processing > Chromosome

Genes:
pole3 (106949315): DNA polymerase epsilon subunit 3 [K02326; EC 2.7.7.7]
ruvbl1 (106938346): ruvB-like 1 [K04499; EC 5.6.2.4]
uchl5 (106941612): ubiquitin carboxyl-terminal hydrolase isozyme L5 [K05610; EC 3.4.19.12]
106942557: actin, cytoplasmic-like [K05692]
106945923: actin, cytoplasmic 1-like [K05692]
actb1 (106948335): actin, cytoplasmic 2 [K05692]
actb2 (106956540): actin, cytoplasmic 1 [K05692]
106944833: histone deacetylase 2 [K06067; EC 3.5.1.98]
106951736: probable histone deacetylase 1-B [K06067; EC 3.5.1.98]
106953123: probable histone deacetylase 1-B [K06067; EC 3.5.1.98]
trrap (106935664): transformation/transcription domain-associated protein [K08874]
yy1b (106954551): transcriptional repressor protein YY1-like isoform X1 [K09201]
106963705: transcriptional repressor protein YY1-like [K09201]
106938216: histone H2A.Z [K11251]
106939169: late histone H2A.2.2-like [K11251]
h2ax1 (106939525): histone H2A-like [K11251]
106945497: histone H2A-like [K11251]
106946357: histone H2A [K11251]
106946366: histone H2A [K11251]
106946373: histone H2A-like [K11251]
106946374: histone H2A-like [K11251]
106953111: histone H2A-like [K11251]
106956331: histone H2A.V [K11251]
106957204: histone H2A-like [K11251]
106958520: histone H2A [K11251]
macroh2a1 (106961857): core histone macro-H2A.1 isoform X1 [K11251]
h2ax (106962369): histone H2AX [K11251]
106963507: histone H2A-like [K11251]
106963512: histone H2A-like [K11251]
kat5 (106962371): histone acetyltransferase KAT5 isoform X1 [K11304; EC 2.3.1.48]
ing3 (106938908): inhibitor of growth protein 3 [K11319]
ep400 (106935273): E1A-binding protein p400 [K11320; EC 5.6.2.-]
brd8a (106952140): bromodomain-containing protein 8 [K11321]
brd8b (106952391): bromodomain-containing protein 8 [K11321]
epc1 (106935946): enhancer of polycomb-like protein [K11322]
106941055: enhancer of polycomb-like protein [K11322]
dmap1 (106954368): DNA methyltransferase 1-associated protein 1 [K11324]
ruvbl2 (106949239): ruvB-like 2 [K11338; EC 5.6.2.3]
106959377: mortality factor 4-like protein 1 [K11339]
actl6a (106961791): actin-like protein 6A [K11340]
yeats4 (106943771): YEATS domain-containing protein 4 [K11341]
mrgbp (106955504): MRG-binding protein [K11343]
meaf6 (106942016): chromatin modification-related protein EAF6 [K11344]
mbd2 (106956719): methyl-CpG-binding domain protein 2 [K11590]
chd3 (106954568): chromodomain-helicase-DNA-binding protein 3 [K11642; EC 5.6.2.-]
smarca4a (106954812): SWI/SNF-related matrix-associated actin-dependent regulator of chromatin subfamily A member 2/4 [K11647; EC 5.6.2.-]
smarca2 (106955473): SWI/SNF-related matrix-associated actin-dependent regulator of chromatin subfamily A member 2/4 [K11647; EC 5.6.2.-]
smarca4b (106959178): SWI/SNF-related matrix-associated actin-dependent regulator of chromatin subfamily A member 2/4 [K11647; EC 5.6.2.-]
smarcb1a (106955955): SWI/SNF-related matrix-associated actin-dependent regulator of chromatin subfamily B member 1 [K11648]
106941776: SWI/SNF-related matrix-associated actin-dependent regulator of chromatin subfamily C [K11649]
smarcc1b (106953885): SWI/SNF-related matrix-associated actin-dependent regulator of chromatin subfamily C [K11649]
smarcc2 (106954429): SWI/SNF-related matrix-associated actin-dependent regulator of chromatin subfamily C [K11649]
smarcc1 (106960978): SWI/SNF-related matrix-associated actin-dependent regulator of chromatin subfamily C [K11649]
smarcd1 (106959528): SWI/SNF-related matrix-associated actin-dependent regulator of chromatin subfamily D [K11650]
106961826: SWI/SNF-related matrix-associated actin-dependent regulator of chromatin subfamily D [K11650]
smarcd2 (106963809): SWI/SNF-related matrix-associated actin-dependent regulator of chromatin subfamily D [K11650]
smarce1 (106935644): SWI/SNF-related matrix-associated actin-dependent regulator of chromatin subfamily E member 1-like isoform X1 [K11651]
smarce1 (106951893): SWI/SNF-related matrix-associated actin-dependent regulator of chromatin subfamily E member 1 isoform X1 [K11651]
106951782: AT-rich interactive domain-containing protein 1B-like isoform X1 [K11653]
arid1ab (106953614): AT-rich interactive domain-containing protein 1A-like [K11653]
arid1b (106958468): AT-rich interactive domain-containing protein 1B-like [K11653]
arid1aa (106964111): AT-rich interactive domain-containing protein 1A-like isoform X1 [K11653]
smarca5 (106936902): SWI/SNF-related matrix-associated actin-dependent regulator of chromatin subfamily A member 5 [K11654; EC 5.6.2.-]
baz1a (106949983): bromodomain adjacent to zinc finger domain protein 1A [K11655]
chrac1 (106946253): chromatin accessibility complex protein 1 [K11656]
rsf1b.1 (106962404): remodeling and spacing factor 1 [K11657]
rsf1a (106964837): remodeling and spacing factor 1 [K11657]
baz1b (106945716): bromodomain adjacent to zinc finger domain protein 1B [K11658]
mta1 (106935885): metastasis-associated protein MTA1 [K11660]
mta3 (106948659): metastasis-associated protein MTA3 isoform X1 [K11660]
mta2 (106956376): metastasis-associated protein MTA2 isoform X1 [K11660]
srcap (106945441): helicase SRCAP/SWR1 [K11661; EC 5.6.2.-]
actr6 (106955230): actin-related protein 6 [K11662]
znhit1 (106958337): zinc finger HIT domain-containing protein 1 [K11663]
vps72a (106963205): vacuolar protein sorting-associated protein 72 [K11664]
106963659: chromatin-remodeling ATPase INO80 [K11665; EC 5.6.2.-]
ino80b (106946475): INO80 complex subunit B [K11666]
ino80c (106946031): INO80 complex subunit C [K11667]
ino80da (106961423): INO80 complex subunit D [K11668]
ino80e (106955632): INO80 complex subunit E [K11669]
tfpt (106953513): TCF3 fusion partner [K11670]
nfrkb (106952133): nuclear factor related to kappa-B-binding protein [K11671]
actr5 (106952909): actin-related protein 5 [K11672]
actr8 (106939511): actin-related protein 8 [K11673]
mcrs1 (106935832): microspherule protein 1 [K11674]
brd7 (106944701): bromodomain-containing protein 7 [K11723]
bptf (106935954): nucleosome-remodeling factor subunit BPTF [K11728]
arid2 (106946310): AT-rich interactive domain-containing protein 2 isoform X1 [K11765]
dpf2 (106946331): zinc finger protein ubi-d4 [K13196]
dpf2l (106963863): zinc finger protein ubi-d4 [K13196]
baz2a (106961362): bromodomain adjacent to zinc finger domain protein 2A [K15224]
ss18 (106960709): protein SSXT [K15623]
ss18l1 (106961166): protein SSXT [K15623]
brd9 (106939634): bromodomain-containing protein 9 [K22184]
phf10 (106958988): BRG1-associated factor 45A [K22197]
106957461: zinc finger protein DPF3-like isoform X1 [K22198]
dpf3 (106960683): zinc finger protein DPF3-like isoform X1 [K22198]
106935698: transcriptional repressor p66 alpha-like isoform X1 [K23194]
gatad2b (106939532): transcriptional repressor p66-beta isoform X1 [K23194]
gatad2ab (106954188): transcriptional repressor p66-alpha-like isoform X1 [K23194]
phf6 (106953940): PHD finger protein 6 isoform X1 [K23310]
bacc1 (106957281): chromatin complexes subunit BAP18 [K23406]
bcl7bb (106945717): B-cell CLL/lymphoma 7 protein [K25605]
bcl7a (106954795): B-cell CLL/lymphoma 7 protein [K25605]
bicra (106934675): BRD4-interacting chromatin-remodeling complex-associated protein [K25612]
cecr2 (106960511): cat eye syndrome critical region protein 2 [K25830]
baz2ba (106952816): bromodomain adjacent to zinc finger domain protein 2B [K26167]
106962850: bromodomain adjacent to zinc finger domain protein 2B [K26167]
cdk2ap1 (106954783): cyclin-dependent kinase 2-associated protein 1 [K26454]
